Lipid metabolism > glycerolipid biosynthesis > phosphatidylethanolamine > mitochondrial phosphatidylserine decarboxylation pathway > phosphatidylserine-transfer-dependent route > UPS2-Mdm35 phospholipid transfer complex > component UPS2
Cucumis sativus L., MapMan bin assignment (PLAZA 5.0)

Identifier: 5.2.4.3.1.1.1
Parent bin: Lipid metabolism > glycerolipid biosynthesis > phosphatidylethanolamine > mitochondrial phosphatidylserine decarboxylation pathway > phosphatidylserine-transfer-dependent route > UPS2-Mdm35 phospholipid transfer complex

Genes assigned to this bin (1):
- CsaV3_1G042730
